Proline biosynthesis in Candidatus Atelocyanobacterium thalassa isolate ALOHA

Genome GCF_000025125.1 (Cyanobacteriota); 1 of 4 orthologous groups present.

- ProB, Glutamate 5-kinase (COG0263; EC 2.7.2.11): UCYN_RS01070 (WP_012953643.1, 376 aa)
  L-glutamate + ATP = L-glutamyl 5-phosphate + ADP
Not found in this genome: ProA (COG0014), ProC (COG0345), OCDMu (COG2423)
